EMBL GEMs Methylobacter luteus IMV B 3098: Cofactor and Prosthetic Group Biosynthesis
Organism: Methylobacter luteus IMV B 3098
137 reactions and 123 genes.
The model file names no subsystems; reactions are grouped by the subsystem or pathway that their identifiers have in BiGG, VMH, KEGG or MetaCyc, so a group may be only a fragment of its pathway.

1. 4-aminobenzoate synthase, EC 4.1.3.38
   4-amino-4-deoxychorismate -> 4-Aminobenzoate + H+ + Pyruvate  (cytosol)
   Genes: WP_027157663.1 or WP_027157664.1

2. Dihydropteroate synthase, EC 2.5.1.15
   4-Aminobenzoate + 6-hydroxymethyl-dihydropterin pyrophosphate -> Dihydropteroate + Diphosphate  (cytosol)
   Genes: WP_027157769.1

3. Dihydrofolate synthase, EC 6.3.2.17
   ATP + Dihydropteroate + L-Glutamate -> ADP + 7,8-Dihydrofolate + H+ + Phosphate  (cytosol)
   Genes: WP_027156880.1 or WP_027157769.1

4. Dihydrofolate reductase, EC 1.5.1.3
   7,8-Dihydrofolate + H+ + NADPH <-> NADP+ + 5,6,7,8-Tetrahydrofolate  (cytosol)
   Genes: WP_027158689.1

5. 1-deoxy-D-xylulose 5-phosphate synthase, EC 2.2.1.7
   Glyceraldehyde 3-phosphate + H+ + Pyruvate -> CO2 + 1-deoxy-D-xylulose 5-phosphate  (cytosol)
   Genes: WP_027158077.1 or WP_027158089.1

6. 1-deoxy-D-xylulose reductoisomerase, EC 1.1.1.267
   1-deoxy-D-xylulose 5-phosphate + H+ + NADPH -> 2-C-methyl-D-erythritol 4-phosphate + NADP+  (cytosol)
   Genes: WP_027156920.1

7. 2-C-methyl-D-erythritol 4-phosphate cytidylyltransferase, EC 2.7.7.60
   2-C-methyl-D-erythritol 4-phosphate + CTP + H+ -> 4-(cytidine 5'-diphospho)-2-C-methyl-D-erythritol + Diphosphate  (cytosol)
   Genes: WP_027156955.1

8. 4-(cytidine 5'-diphospho)-2-C-methyl-D-erythritol kinase, EC 2.7.1.148
   4-(cytidine 5'-diphospho)-2-C-methyl-D-erythritol + ATP -> 2-phospho-4-(cytidine 5'-diphospho)-2-C-methyl-D-erythritol + ADP + H+  (cytosol)
   Genes: WP_027159750.1

9. 2-C-methyl-D-erythritol 2,4-cyclodiphosphate synthase, EC 4.6.1.12
   2-phospho-4-(cytidine 5'-diphospho)-2-C-methyl-D-erythritol -> 2-C-methyl-D-erythritol 2,4-cyclodiphosphate + CMP  (cytosol)
   Genes: WP_027156956.1

10. 2C-methyl-D-erythritol 2,4 cyclodiphosphate dehydratase
   2-C-methyl-D-erythritol 2,4-cyclodiphosphate + NADH -> 1-hydroxy-2-methyl-2-(E)-butenyl 4-diphosphate + H2O + NAD+  (cytosol)
   Genes: WP_027157336.1 or WP_027158474.1

11. 1-hydroxy-2-methyl-2-(E)-butenyl 4-diphosphate reductase (dmpp), EC 1.17.1.2
   H+ + 1-hydroxy-2-methyl-2-(E)-butenyl 4-diphosphate + NADH -> Dimethylallyl diphosphate + H2O + NAD+  (cytosol)
   Genes: WP_027156816.1 or WP_027158186.1

12. Dimethylallyltranstransferase, EC 2.5.1.1
   Dimethylallyl diphosphate + Isopentenyl diphosphate -> Geranyl diphosphate + Diphosphate  (cytosol)
   Genes: WP_027158076.1

13. Geranyltranstransferase, EC 2.5.1.10
   Geranyl diphosphate + Isopentenyl diphosphate -> Farnesyl diphosphate + Diphosphate  (cytosol)
   Genes: WP_027158076.1

14. Heme O synthase, EC 2.5.1.-
   Farnesyl diphosphate + H2O + Protoheme -> Heme O + Diphosphate  (cytosol)
   Genes: WP_027160105.1

15. Octaprenyl pyrophosphate synthase, EC 2.5.1.90
   Farnesyl diphosphate + 5 Isopentenyl diphosphate -> All-trans-Octaprenyl diphosphate + 5 Diphosphate  (cytosol)
   Genes: WP_027159056.1

16. 1,4-dihydroxy-2-naphthoate octaprenyltransferase
   1,4-Dihydroxy-2-naphthoate + All-trans-Octaprenyl diphosphate -> 2-Demethylmenaquinone 8 + CO2 + H+ + Diphosphate  (cytosol)

17. S-adenosylmethione:2-demethylmenaquinone methyltransferase
   2-Demethylmenaquinone 8 + S-Adenosyl-L-methionine -> S-Adenosyl-L-homocysteine + H+ + Menaquinone 8  (cytosol)
   Genes: WP_027156817.1 or WP_027156829.1

18. L-aspartate oxidase
   L-Aspartate + Menaquinone 8 -> H+ + Iminoaspartate + Menaquinol 8  (cytosol)
   Genes: WP_027159262.1

19. Quinolinate synthase, EC 2.5.1.72
   Dihydroxyacetone phosphate + Iminoaspartate -> 2 H2O + Phosphate + Quinolinate  (cytosol)
   Genes: WP_027158295.1

20. Nicotinate-nucleotide diphosphorylase (carboxylating), EC 2.4.2.19
   2 H+ + 5-Phospho-alpha-D-ribose 1-diphosphate + Quinolinate -> CO2 + Nicotinate D-ribonucleotide + Diphosphate  (cytosol)
   Genes: WP_027159068.1

21. Hydroxybenzoate octaprenyltransferase, EC 2.5.1.39
   4-Hydroxybenzoate + All-trans-Octaprenyl diphosphate -> 3-Octaprenyl-4-hydroxybenzoate + Diphosphate  (cytosol)
   Genes: WP_051300305.1

22. Octaprenyl-hydroxybenzoate decarboxylase, EC 4.1.1.98
   3-Octaprenyl-4-hydroxybenzoate + H+ -> 2-Octaprenylphenol + CO2  (cytosol)
   Genes: WP_027159698.1 or WP_027159718.1 or (WP_027159698.1 and WP_027159718.1)

23. 2-Octaprenylphenol hydroxylase
   2-Octaprenylphenol + 0.5 O2 -> 2-Octaprenyl-6-hydroxyphenol  (cytosol)
   Genes: WP_027156827.1

24. Undecaprenyl diphosphate synthase, EC 2.5.1, 2.5.1.31, 2.5.1.
   Farnesyl diphosphate + 8 Isopentenyl diphosphate -> 8 Diphosphate + Undecaprenyl diphosphate  (cytosol)
   Genes: WP_027156918.1

25. Isopentenyl-diphosphate D-isomerase, EC 5.3.3.2
   Isopentenyl diphosphate <-> Dimethylallyl diphosphate  (cytosol)
   Genes: WP_081679127.1

26. 1-hydroxy-2-methyl-2-(E)-butenyl 4-diphosphate reductase (ipdp), EC 1.17.1.2
   H+ + 1-hydroxy-2-methyl-2-(E)-butenyl 4-diphosphate + NADH -> H2O + Isopentenyl diphosphate + NAD+  (cytosol)
   Genes: WP_027156816.1 or WP_027158186.1

27. 2C-methyl-D-erythritol 2,4 cyclodiphosphate dehydratase
   2-C-methyl-D-erythritol 2,4-cyclodiphosphate + 2 Flavodoxin reduced + H+ -> 2 Flavodoxin semi oxidized + 1-hydroxy-2-methyl-2-(E)-butenyl 4-diphosphate + H2O  (cytosol)
   Genes: WP_027157336.1 and WP_027160014.1

28. Pyridoxine 5'-phosphate synthase
   1-deoxy-D-xylulose 5-phosphate + NAD+ + O-Phospho-4-hydroxy-L-threonine -> CO2 + H+ + 2 H2O + NADH + Pyridoxine 5'-phosphate + Phosphate  (cytosol)
   Genes: WP_027159273.1 and WP_036243427.1

29. Pyridoxine 5'-phosphate oxidase (anaerboic
   NAD+ + Pyridoxine 5'-phosphate -> H+ + NADH + Pyridoxal 5'-phosphate  (cytosol)

30. D-alanine transaminase
   D-Alanine + Pyridoxal 5'-phosphate -> Pyridoxamine 5'-phosphate + Pyruvate  (cytosol)
   Genes: WP_027156797.1

31. Pyridoxamine 5'-phosphate oxidase, EC 1.4.3.5
   H2O + O2 + Pyridoxamine 5'-phosphate -> Hydrogen peroxide + Ammonium + Pyridoxal 5'-phosphate  (cytosol)

32. Alanine transaminase
   L-Alanine + Pyridoxal 5'-phosphate -> Pyridoxamine 5'-phosphate + Pyruvate  (cytosol)
   Genes: WP_027156797.1

33. Thiazole phosphate synthesis
   ATP + L-Cysteine + 1-deoxy-D-xylulose 5-phosphate + L-Tyrosine -> 4-Methyl-5-(2-phosphoethyl)-thiazole + L-Alanine + AMP + CO2 + H+ + H2O + Diphosphate + 4-Hydroxy-benzyl alcohol  (cytosol)
   Genes: WP_027156893.1 or WP_027159715.1

34. Thiamine-phosphate diphosphorylase, EC 2.5.1.3
   2-Methyl-4-amino-5-hydroxymethylpyrimidine diphosphate + 4-Methyl-5-(2-phosphoethyl)-thiazole + H+ -> Diphosphate + Thiamin monophosphate  (cytosol)
   Genes: WP_036243093.1

35. Thiamine-phosphate kinase, EC 2.7.4.16
   ATP + Thiamin monophosphate -> ADP + Thiamine diphosphate  (cytosol)
   Genes: WP_027156893.1

36. Thiamin pyrophosphatase, EC 3.6.1.15
   H2O + Thiamine diphosphate -> H+ + Phosphate + Thiamin monophosphate  (cytosol)
   Genes: WP_027157261.1

37. Thiazole phosphate synthesis
   ATP + Dehydroglycine + 1-deoxy-D-xylulose 5-phosphate + H+ + IscS with bound sulfur + NADPH -> 4-Methyl-5-(2-phosphoethyl)-thiazole + AMP + CO2 + 2 H2O + IscS sulfur acceptor protein + NADP+ + Diphosphate  (cytosol)

38. ISC Cysteine desulfuration
   L-Cysteine + IscS sulfur acceptor protein -> L-Alanine + IscS with bound sulfur  (cytosol)
   Genes: WP_027159393.1 or WP_027160191.1

39. ISC [2Fe-2S] regeneration
   [2Fe-1S] desulfurated iron-sulfur cluster + IscS with bound sulfur + IscU scaffold protein -> 4 H+ + IscS sulfur acceptor protein + IscU with bound [2Fe-2S] cluster  (cytosol)
   Genes: (WP_027159392.1 and WP_027159393.1) or (WP_027159392.1 and WP_027160191.1)

40. ISC [2Fe-2S] Synthesis II
   FADH2 + 2 Fe2+ + 2 IscS with bound sulfur + IscU with bound [2Fe-2S] cluster -> FAD + 6 H+ + 2 IscS sulfur acceptor protein + IscU with two bound [2Fe-2S] clusters  (cytosol)
   Genes: (WP_027159392.1 and WP_027159393.1) or (WP_027159392.1 and WP_027160191.1)

41. ISC [4Fe-4S] Reduction
   FADH2 + 2 H+ + IscU with two bound [2Fe-2S] clusters -> FAD + IscU with bound [4Fe-4S] cluster  (cytosol)
   Genes: WP_027158118.1 or (WP_027159392.1 and WP_027159393.1) or (WP_027159392.1 and WP_027160191.1)

42. ISC [4Fe-4S] Transfer
   4 H+ + IscU with bound [4Fe-4S] cluster -> [4Fe-4S] iron-sulfur cluster + IscU scaffold protein  (cytosol)
   Genes: (WP_027158118.1 and WP_027160190.1) or (WP_027159392.1 and WP_027159393.1) or (WP_027159392.1 and WP_027160191.1)

43. Lipoate synthase
   [4Fe-4S] iron-sulfur cluster + 2 S-Adenosyl-L-methionine + H+ + NAD+ + Octanoate (protein bound) -> [2Fe-2S] iron-sulfur cluster + 2 5'-Deoxyadenosine + 2 Fe2+ + Lipoate (protein bound) + 2 L-Methionine + NADH  (cytosol)
   Genes: WP_027159728.1

44. Biotin synthase
   [2Fe-2S] iron-sulfur cluster + S-Adenosyl-L-methionine + Dethiobiotin -> [2Fe-1S] desulfurated iron-sulfur cluster + Biotin + 5'-Deoxyadenosine + H+ + L-Methionine  (cytosol)
   Genes: WP_027159329.1

45. Biotin synthase, EC 2.8.1.6
   Dethiobiotin + 2 Sulfur <-> Biotin + Hydrogen sulfide  (cytosol)

46. 5'-deoxyadenosine nuclosidase
   5'-Deoxyadenosine + H2O -> 5'-deoxyribose + Adenine  (cytosol)

47. Ferrochelatase, EC 4.99.1.1
   Fe2+ + Protoporphyrin -> 2 H+ + Protoheme  (cytosol)
   Genes: WP_027157652.1

48. Sirohydrochlorin ferrochelatase, EC 4.99.1.4
   Fe2+ + Sirohydrochlorin -> 3 H+ + Siroheme  (cytosol)
   Genes: WP_027158315.1

49. ISC [2Fe-2S] Transfer
   4 H+ + IscU with bound [2Fe-2S] cluster -> [2Fe-2S] iron-sulfur cluster + IscU scaffold protein  (cytosol)
   Genes: (WP_027158118.1 and WP_027160190.1) or (WP_027159392.1 and WP_027159393.1) or (WP_027159392.1 and WP_027160191.1)

50. MoaD sulfuration (nadh, assumed)
   IscS with bound sulfur + MoaD Protein with bound AMP + NADH -> AMP + IscS sulfur acceptor protein + MoaD Protein with thiocarboxylate + NAD+  (cytosol)

51. Molybdopterin synthase
   Cyclic pyranopterin monophosphate + Cu2+ + 2 MoaD Protein with thiocarboxylate -> 5 H+ + 2 MoaD Protein with carboxylate + Molybdopterin  (cytosol)
   Genes: WP_027160166.1 and WP_027160167.1

52. Molybdopterin synthase sulfurylase
   ATP + H+ + MoaD Protein with carboxylate -> MoaD Protein with bound AMP + Diphosphate  (cytosol)
   Genes: WP_027159724.1

53. Molybdopterin adenylyltransferase, EC 2.7.7.75
   ATP + H+ + Molybdopterin -> Adenylated molybdopterin + Diphosphate  (cytosol)
   Genes: WP_027158962.1

54. Bis-molybdenum cofactor synthase
   Molybdenum cofactor + Adenylated molybdopterin -> AMP + Bis-molybdenum cofactor + Cu2+  (cytosol)
   Genes: WP_027158564.1

55. Bis-molybdopterin guanine dinucleotide synthase (single GDP)
   Bis-molybdenum cofactor + GTP + H+ -> Bis-molybdopterin mono-guanine dinucleotide + Diphosphate  (cytosol)
   Genes: WP_027157739.1 or (WP_027157328.1 and WP_027157739.1)

56. Bis-molybdopterin guanine dinucleotide synthase
   Bis-molybdopterin mono-guanine dinucleotide + GTP + H+ -> Bis-molybdopterin guanine dinucleotide + Diphosphate  (cytosol)
   Genes: WP_027157739.1 or (WP_027157328.1 and WP_027157739.1)

57. Molybdenum cofactor synthase
   2 H+ + Molybdate + Adenylated molybdopterin -> AMP + Cu2+ + H2O + Molybdenum cofactor  (cytosol)
   Genes: WP_027158564.1

58. S-adenosylmethione:2-demthylmenaquinole methyltransferase (menaquinone 8), EC 2.1.1.163
   2-Demethylmenaquinol 8 + S-Adenosyl-L-methionine -> S-Adenosyl-L-homocysteine + H+ + Menaquinol 8  (cytosol)
   Genes: WP_027156829.1 or WP_027158945.1 or WP_051299695.1

59. 4-amino-2-methyl-5-phosphomethylpyrimidine synthetase
   5-amino-1-(5-phospho-D-ribosyl)imidazole + H2O + NAD+ -> 4-Amino-2-methyl-5-phosphomethylpyrimidine + 2 Formate + 3 H+ + NADH  (cytosol)
   Genes: WP_027160163.1

60. Phosphomethylpyrimidine kinase, EC 2.7.4.7
   4-Amino-2-methyl-5-phosphomethylpyrimidine + ATP -> 2-Methyl-4-amino-5-hydroxymethylpyrimidine diphosphate + ADP  (cytosol)
   Genes: WP_027158558.1 or WP_036243093.1

61. 2-Methyl-4-amino-5-hydroxymethylpyrimidine diphosphatase
   2-Methyl-4-amino-5-hydroxymethylpyrimidine diphosphate + H2O -> 4-Amino-2-methyl-5-phosphomethylpyrimidine + H+ + Phosphate  (cytosol)
   Genes: WP_027157261.1

62. Aspartate 1-decarboxylase, EC 4.1.1.15
   L-Aspartate + H+ -> Beta-Alanine + CO2  (cytosol)
   Genes: WP_027159705.1

63. Pantothenate synthase, EC 6.3.2.1
   Beta-Alanine + ATP + (R)-Pantoate -> AMP + H+ + (R)-Pantothenate + Diphosphate  (cytosol)
   Genes: WP_027159704.1

64. Pantothenate kinase, EC 2.7.1.33
   ATP + (R)-Pantothenate -> D-4'-Phosphopantothenate + ADP + H+  (cytosol)
   Genes: WP_027157580.1

65. Phosphopantothenate-cysteine ligase, EC 6.3.2.5
   D-4'-Phosphopantothenate + CTP + L-Cysteine -> N-((R)-4-Phosphopantothenoyl)-L-cysteine + CMP + H+ + Diphosphate  (cytosol)
   Genes: WP_081679139.1

66. Phosphopantothenoylcysteine decarboxylase, EC 4.1.1.36
   N-((R)-4-Phosphopantothenoyl)-L-cysteine + H+ -> CO2 + Pantetheine 4'-phosphate  (cytosol)
   Genes: WP_081679139.1

67. Pantetheine-phosphate adenylyltransferase, EC 2.7.7.3
   ATP + H+ + Pantetheine 4'-phosphate -> Dephospho-CoA + Diphosphate  (cytosol)
   Genes: WP_027160108.1

68. Dephospho-CoA kinase, EC 2.7.1.24
   ATP + Dephospho-CoA -> ADP + CoA + H+  (cytosol)
   Genes: WP_027159199.1

69. L-aspartate oxidase
   L-Aspartate + Ubiquinone-8 -> H+ + Iminoaspartate + Ubiquinol-8  (cytosol)
   Genes: WP_027159262.1

70. L-aspartate oxidase, EC 1.5.99
   L-Aspartate + Fumarate -> H+ + Iminoaspartate + Succinate  (cytosol)
   Genes: WP_027159262.1

71. L-aspartate oxidase, EC 1.4.3.16
   L-Aspartate + O2 -> H+ + Hydrogen peroxide + Iminoaspartate  (cytosol)
   Genes: WP_027159262.1

72. Biotin synthase (ala-L producing)
   L-Cysteine + Dethiobiotin -> L-Alanine + Biotin + 2 H+  (cytosol)
   Genes: WP_027159329.1

73. Biotin synthase, EC 2.8.1.6
   S-Adenosyl-L-methionine + Dethiobiotin + Sulfur -> Biotin + 5'-Deoxyadenosine + H+ + L-Methionine  (cytosol)
   Genes: WP_027159329.1

74. Cobinamide adenyltransferase, EC 2.5.1.17
   ATP + Cobinamide + H+ <-> Adenosyl cobinamide + Inorganic triphosphate  (cytosol)
   Genes: WP_027160237.1

75. Cob(I)alamin adenosyltransferase, EC 2.5.1.17
   ATP + Cob(I)alamin + H+ <-> Adenosylcobalamin + Inorganic triphosphate  (cytosol)
   Genes: WP_027160237.1

76. Cobinamide adenyltransferase
   ATP + Cobinamide + H2O -> Adenosyl cobinamide + Phosphate + Diphosphate  (cytosol)
   Genes: WP_027160237.1

77. Cob(I)alamin adenosyltransferase, EC 2.5.1.17
   ATP + Cob(I)alamin + H2O -> Adenosylcobalamin + Phosphate + Diphosphate  (cytosol)
   Genes: WP_027160237.1

78. Chorismate pyruvate lyase, EC 4.1.3.40
   Chorismate -> 4-Hydroxybenzoate + Pyruvate  (cytosol)
   Genes: WP_027156821.1

79. Cyclic pyranopterin monophosphate synthase, EC 4.1.99.18
   GTP + H2O -> Cyclic pyranopterin monophosphate + Diphosphate  (cytosol)
   Genes: WP_027159719.1 and WP_027160165.1

80. 3,4-Dihydroxy-2-butanone-4-phosphate synthase, EC 4.1.99.12
   D-Ribulose 5-phosphate -> 3,4-dihydroxy-2-butanone 4-phosphate + Formate + H+  (cytosol)
   Genes: WP_051299747.1 or WP_081679231.1

81. Riboflavin synthase, EC 2.5.1.78
   4-(1-D-Ribitylamino)-5-aminouracil + 3,4-dihydroxy-2-butanone 4-phosphate -> 6,7-Dimethyl-8-(1-D-ribityl)lumazine + 2 H2O + Phosphate  (cytosol)
   Genes: WP_027156891.1

82. Riboflavin synthase, EC 2.5.1.9
   2 6,7-Dimethyl-8-(1-D-ribityl)lumazine -> 4-(1-D-Ribitylamino)-5-aminouracil + Riboflavin  (cytosol)
   Genes: WP_027156890.1

83. Riboflavin kinase, EC 2.7.1.26
   ATP + Riboflavin -> ADP + FMN + H+  (cytosol)
   Genes: WP_027159063.1

84. FMN adenylyltransferase, EC 2.7.7.2
   ATP + FMN + H+ -> FAD + Diphosphate  (cytosol)
   Genes: WP_027159063.1

85. FMN reductase, EC 1.5.1.42
   FMN + H+ + NADH -> Reduced FMN + NAD+  (cytosol)
   Genes: WP_027158815.1

86. 2,3-dihydroxybenzoylserine hydrolase
   2,3-dihydroxybenzoylserine + H2O -> 2,3-Dihydroxybenzoate + L-Serine  (cytosol)

87. 2,3-dihydroxybenzoate adenylate synthase, EC 2.7.7.58
   2,3-Dihydroxybenzoate + ATP + H+ -> (2,3-Dihydroxybenzoyl)adenylate + Diphosphate  (cytosol)

88. Enterochelin synthase
   3 (2,3-Dihydroxybenzoyl)adenylate + 3 L-seryl-AMP -> 6 AMP + Enterochelin + 9 H+  (cytosol)
   Genes: WP_081679171.1

89. (L-seryl)adenylate synthase
   ATP + H+ + L-Serine <-> Diphosphate + L-seryl-AMP  (cytosol)
   Genes: WP_081679093.1

90. Erythrose 4-phosphate dehydrogenase, EC 1.2.1.72
   D-Erythrose 4-phosphate + H2O + NAD+ <-> 4-Phospho-D-erythronate + 2 H+ + NADH  (cytosol)

91. Erythronate 4-phosphate (4per) dehydrogenase, EC 1.1.1.290
   4-Phospho-D-erythronate + NAD+ <-> H+ + NADH + 2-Oxo-3-hydroxy-4-phosphobutanoate  (cytosol)

92. O-Phospho-4-hydroxy-L-threonine:2-oxoglutarate aminotransferase, EC 2.6.1.52
   L-Glutamate + 2-Oxo-3-hydroxy-4-phosphobutanoate <-> 2-Oxoglutarate + O-Phospho-4-hydroxy-L-threonine  (cytosol)
   Genes: WP_027158192.1

93. 4-Hydroxy-L-threonine synthase, EC 4.2.3.1
   H2O + O-Phospho-4-hydroxy-L-threonine -> 4-Hydroxy-L-threonine + Phosphate  (cytosol)
   Genes: WP_027157684.1

94. 4-Hydroxy-L-threonine kinase, EC 2.7.1
   4-Hydroxy-L-threonine + ATP -> ADP + H+ + O-Phospho-4-hydroxy-L-threonine  (cytosol)

95. GDP diphosphokinase, EC 2.7.6.5
   ATP + GDP -> AMP + H+ + Guanosine 3',5'-bis(diphosphate)  (cytosol)
   Genes: WP_027156824.1 or WP_027159503.1

96. Guanosine-3',5'-bis(diphosphate) 3'-diphosphatase, EC 3.1.7.2
   H2O + Guanosine 3',5'-bis(diphosphate) -> GDP + Diphosphate  (cytosol)
   Genes: WP_027156824.1 or WP_027160183.1

97. Gamma-glutamylcysteine synthetase, EC 6.3.2.2
   ATP + L-Cysteine + L-Glutamate -> ADP + Gamma-L-Glutamyl-L-cysteine + H+ + Phosphate  (cytosol)
   Genes: WP_027159248.1

98. Glutathione synthetase, EC 6.3.2.3
   ATP + Gamma-L-Glutamyl-L-cysteine + Glycine -> ADP + Reduced glutathione + H+ + Phosphate  (cytosol)
   Genes: WP_027158966.1

99. Glutathione oxidoreductase, EC 1.8.1.7
   Oxidized glutathione + H+ + NADPH <-> 2 Reduced glutathione + NADP+  (cytosol)

100. Glutathione hydralase (periplasmic), EC 3.4.19, 3.4.19.13
   Reduced glutathione + H2O -> Cys-Gly + L-Glutamate  (periplasm)
   Genes: WP_027160113.1

101. GTP cyclohydrolase I, EC 3.5.4.16
   GTP + H2O -> 2-Amino-4-hydroxy-6-(erythro-1,2,3-trihydroxypropyl)dihydropteridine triphosphate + Formate + H+  (cytosol)
   Genes: WP_027157651.1 or WP_027158236.1

102. Dihydroneopterin triphosphate pyrophosphatase, EC 3.6.1.67
   2-Amino-4-hydroxy-6-(erythro-1,2,3-trihydroxypropyl)dihydropteridine triphosphate + H2O -> Dihydroneopterin monophosphate + H+ + Diphosphate  (cytosol)
   Genes: WP_027158308.1 or WP_027159196.1 or WP_027159845.1

103. Dihydroneopterin monophosphate dephosphorylase, EC 3.6.1.-
   Dihydroneopterin monophosphate + H2O -> Dihydroneopterin + Phosphate  (cytosol)
   Genes: WP_027158308.1 or WP_027159845.1 or WP_036242640.1 or WP_051299806.1

104. Dihydroneopterin aldolase reversible, EC 4.1.2.25
   Dihydroneopterin <-> 6-hydroxymethyl dihydropterin + Glycolaldehyde  (cytosol)
   Genes: WP_027159547.1

105. 6-hydroxymethyl-dihydropterin pyrophosphokinase, EC 2.7.6.3
   6-hydroxymethyl dihydropterin + ATP -> 6-hydroxymethyl-dihydropterin pyrophosphate + AMP + H+  (cytosol)
   Genes: WP_027159702.1

106. GTP cyclohydrolase II (25drapp), EC 3.5.4.25
   GTP + 3 H2O -> 2,5-Diamino-6-(ribosylamino)-4-(3H)-pyrimidinone 5'-phosphate + Formate + 2 H+ + Diphosphate  (cytosol)
   Genes: WP_051299747.1

107. Diaminohydroxyphosphoribosylaminopryrimidine deaminase (25drapp), EC 3.5.4.26
   2,5-Diamino-6-(ribosylamino)-4-(3H)-pyrimidinone 5'-phosphate + H+ + H2O -> 5-Amino-6-(5'-phosphoribosylamino)uracil + Ammonium  (cytosol)
   Genes: WP_027156889.1

108. 5-amino-6-(5-phosphoribosylamino)uracil reductase, EC 1.1.1.193
   5-Amino-6-(5'-phosphoribosylamino)uracil + H+ + NADPH -> 5-Amino-6-(5'-phosphoribitylamino)uracil + NADP+  (cytosol)
   Genes: WP_027156889.1

109. Pyrimidine phosphatase, EC 3.1.3.-
   5-Amino-6-(5'-phosphoribitylamino)uracil + H2O -> 4-(1-D-Ribitylamino)-5-aminouracil + Phosphate  (cytosol)

110. GTP diphosphokinase, EC 2.7.6.5
   ATP + GTP -> AMP + Guanosine 3'-diphosphate 5'-triphosphate + H+  (cytosol)
   Genes: WP_027159503.1 or WP_081678983.1

111. Guanosine 3'-diphosphate 5'-triphosphate 3'-diphosphatase, EC 3.1.7.2
   Guanosine 3'-diphosphate 5'-triphosphate + H2O -> GTP + Diphosphate  (cytosol)
   Genes: WP_027156824.1 or WP_027160183.1

112. Guanosine-5'-triphosphate,3'-diphosphate diphosphatase, EC 3.6.1.40
   Guanosine 3'-diphosphate 5'-triphosphate + H2O -> H+ + Phosphate + Guanosine 3',5'-bis(diphosphate)  (cytosol)
   Genes: WP_027158583.1

113. Hydroxymethylpyrimidine kinase (ATP), EC 2.7.1.49
   4-Amino-5-hydroxymethyl-2-methylpyrimidine + ATP -> 4-Amino-2-methyl-5-phosphomethylpyrimidine + ADP + H+  (cytosol)
   Genes: WP_027157254.1 or WP_027158558.1 or WP_036243093.1

114. Lipoyl(octanoyl) transferase
   H+ + Octanoyl-ACP (n-C8:0ACP) -> Acyl carrier protein + Octanoate (protein bound)  (cytosol)
   Genes: WP_027159729.1

115. 3-methyl-2-oxobutanoate hydroxymethyltransferase, EC 2.1.2.11
   3-Methyl-2-oxobutanoate + H2O + 5,10-Methylenetetrahydrofolate -> 2-Dehydropantoate + 5,6,7,8-Tetrahydrofolate  (cytosol)
   Genes: WP_027156470.1 or WP_027159703.1

116. 2-dehydropantoate 2-reductase, EC 1.1.1.169
   2-Dehydropantoate + H+ + NADPH -> NADP+ + (R)-Pantoate  (cytosol)
   Genes: WP_027156462.1 or WP_027159799.1

117. NAD diphosphatase, EC 3.6.1.9
   H2O + NAD+ -> AMP + 2 H+ + NMN  (cytosol)
   Genes: WP_027158233.1

118. Nicotinamide-nucleotide adenylyltransferase, EC 2.7.7.18
   ATP + H+ + NMN -> NAD+ + Diphosphate  (cytosol)
   Genes: WP_027157284.1

119. NAD kinase, EC 2.7.1.23
   ATP + NAD+ -> ADP + H+ + NADP+  (cytosol)
   Genes: WP_027158060.1

120. NAD nucleosidase, EC 3.5.1.-
   H2O + NAD+ -> ADPribose + H+ + Nicotinamide  (cytosol)

121. Nicotinamidase, EC 3.5.1.19
   H2O + Nicotinamide -> Nicotinate + Ammonium  (cytosol)
   Genes: WP_027157799.1

122. NAD synthase (nh3), EC 6.3.1.5
   ATP + Deamino-NAD+ + Ammonium -> AMP + H+ + NAD+ + Diphosphate  (cytosol)
   Genes: WP_027159036.1

123. Naphthoate synthase, EC 4.1.3.36
   O-Succinylbenzoyl-CoA -> CoA + 1,4-Dihydroxy-2-naphthoate  (cytosol)
   Genes: WP_027159496.1

124. Ribosylnicotinamide kinase, EC 2.7.1.22
   ATP + N Ribosylnicotinamide C11H15N2O5 -> ADP + H+ + NMN  (cytosol)
   Genes: WP_027156581.1

125. Tyrosine lyase, EC 4.1.99.19
   S-Adenosyl-L-methionine + NADPH + L-Tyrosine -> P-Cresol + 5'-Deoxyadenosine + Dehydroglycine + H+ + L-Methionine + NADP+  (cytosol)
   Genes: WP_027158650.1

126. Coproporphyrinogen oxidase (O2 required), EC 1.3.3.3
   Coproporphyrinogen III + 2 H+ + O2 -> 2 CO2 + 2 H2O + Protoporphyrinogen IX  (cytosol)
   Genes: WP_027156868.1

127. Protoporphyrinogen oxidase (aerobic), EC 1.3.3.4
   1.5 O2 + Protoporphyrinogen IX -> 3 H2O + Protoporphyrin  (cytosol)
   Genes: WP_027158557.1 or WP_027159745.1

128. Oxygen Independent coproporphyrinogen-III oxidase, EC 1.3.99.22
   2 S-Adenosyl-L-methionine + Coproporphyrinogen III -> 2 CO2 + 2 5'-Deoxyadenosine + 2 L-Methionine + Protoporphyrinogen IX  (cytosol)
   Genes: WP_036243072.1 or WP_081679101.1

129. Glutamate-1-semialdehyde aminotransferase, EC 5.4.3.8
   L-Glutamate 1-semialdehyde <-> 5-Amino-4-oxopentanoate  (cytosol)
   Genes: WP_027158976.1

130. Porphobilinogen synthase, EC 4.2.1.24
   2 5-Amino-4-oxopentanoate -> H+ + 2 H2O + Porphobilinogen  (cytosol)
   Genes: WP_036243885.1

131. Hydroxymethylbilane synthase, EC 4.3.1.8
   H2O + 4 Porphobilinogen -> Hydroxymethylbilane + 4 Ammonium  (cytosol)
   Genes: WP_027159694.1

132. Uroporphyrinogen-III synthase, EC 4.2.1.75
   Hydroxymethylbilane -> H2O + Uroporphyrinogen III  (cytosol)
   Genes: WP_027159695.1

133. Uroporphyrinogen methyltransferase, EC 2.1.1.107
   2 S-Adenosyl-L-methionine + Uroporphyrinogen III -> 2 S-Adenosyl-L-homocysteine + Dihydrosirohydrochlorin + H+  (cytosol)
   Genes: WP_027158315.1 or WP_027159696.1

134. Sirohydrochlorin dehydrogenase (NAD), EC 1.3.1.76
   Dihydrosirohydrochlorin + NAD+ -> H+ + NADH + Sirohydrochlorin  (cytosol)
   Genes: WP_027158315.1

135. Uroporphyrinogen decarboxylase (uroporphyrinogen III), EC 4.1.1.37
   4 H+ + Uroporphyrinogen III -> 4 CO2 + Coproporphyrinogen III  (cytosol)
   Genes: WP_027159126.1

136. Glutamyl-tRNA reductase, EC 1.2.1.70
   L-Glutamyl-tRNA(Glu) + H+ + NADPH -> L-Glutamate 1-semialdehyde + NADP+ + TRNA (Glu)  (cytosol)
   Genes: WP_027159747.1

137. Glutamyl-tRNA synthetase, EC 6.1.1.24
   ATP + L-Glutamate + TRNA (Glu) -> AMP + L-Glutamyl-tRNA(Glu) + Diphosphate  (cytosol)
   Genes: WP_027157323.1 or WP_027158395.1